CTP biosynthesis via salvage pathway in Crocuta crocuta

Class: Pyrimidine metabolism. Proteins placed by automatic annotation (unreviewed entries).

Sub-pathway: CTP from cytidine
Step 1 of 3: uridine/cytidine kinase (EC 2.7.1.48). Genes: Uck1 (FOF47_R21485, A0A6G1ASP2), Uck2 (FOF47_R01877, A0A6G1B3H1)
  cytidine + ATP = CMP + ADP + H(+) [RHEA:24674]
  uridine + ATP = UMP + ADP + H(+) [RHEA:16825]
